Glycine, serine and threonine metabolism - Acetobacterium carbinolicum
KEGG pathway acag00260
Organism: Acetobacterium carbinolicum (Prokaryotes > Bacteria > Clostridia > Acetobacterium)
Derived from the reference map by orthology, which does not show that the pathway is active here.
Only part of this genome's gene assignments is listed here.
Class: Metabolism > Amino acid metabolism

Reactions:
* L-Serine => Pyruvate. L-Serine <=> Pyruvate + Ammonia (R00220, EC 4.3.1.19). Catalysed by threonine dehydratase: ilvA (ACIZ62_11515).
* L-Threonine => 2-Oxobutanoate. L-Threonine <=> 2-Oxobutanoate + Ammonia (R00996, EC 4.3.1.19). Catalysed by threonine dehydratase: ilvA.
